One subsystem of EMBL GEMs Caballeronia glathei DSM 50014, a genome-scale metabolic model of Caballeronia glathei DSM 50014: 36 reactions and 46 genes.
The model file names no subsystems; reactions are grouped by the subsystem or pathway that their identifiers have in BiGG, VMH, KEGG or MetaCyc, so a group may be only a fragment of its pathway.

- N2-Acetyl-L-ornithine + H2O => Acetate + Ornithine in the cytosol. Acetylornithine deacetylase (EC 3.5.1.16), encoded by WP_035939776.1.
- Carbamoyl phosphate + Ornithine <=> L-Citrulline + H+ + Phosphate in the cytosol. Ornithine carbamoyltransferase (EC 2.1.3.3), encoded by WP_035941489.1.
- L-Aspartate + ATP + L-Citrulline => AMP + N(omega)-(L-Arginino)succinate + H+ + Diphosphate in the cytosol. Argininosuccinate synthase (EC 6.3.4.5), encoded by WP_035934828.1.
- N(omega)-(L-Arginino)succinate <=> L-Arginine + Fumarate in the cytosol. Argininosuccinate lyase (EC 4.3.2.1), encoded by WP_035926315.1 or WP_035934828.1 or WP_035939842.1.
- L-Arginine + H+ => Agmatine + CO2 in the cytosol. Arginine decarboxylase (EC 4.1.1.19), encoded by WP_035926319.1.
- Agmatine + H2O => Putrescine + Urea in the cytosol. Agmatinase (EC 3.5.3.11), encoded by WP_035930995.1 or WP_035937753.1.
- 2-Oxoglutarate + Putrescine => 4-Aminobutanal + L-Glutamate in the cytosol. Putrescine Transaminase (EC 2.6.1.82), encoded by WP_035931004.1.
- 4-Aminobutanal + H2O + NAD+ => 4-Aminobutanoate + 2 H+ + NADH in the cytosol. Aminobutyraldehyde dehydrogenase (EC 1.2.1.3), encoded by WP_035930992.1 or WP_081868290.1.
- 4-Aminobutanoate + 2-Oxoglutarate => L-Glutamate + Succinic semialdehyde in the cytosol. 4-aminobutyrate transaminase (EC 2.6.1.19), encoded by WP_035926442.1 or WP_035931004.1 or WP_035937149.1.
- Acetyl-CoA + L-Glutamate => N-Acetyl-L-glutamate + CoA + H+ in the cytosol. N-acetylglutamate synthase (EC 2.3.1.1), encoded by WP_035927474.1 or WP_035934782.1 or WP_035936219.1.
- N-Acetyl-L-glutamate + ATP => N-Acetyl-L-glutamyl 5-phosphate + ADP in the cytosol. Acetylglutamate kinase (EC 2.7.2.8), encoded by WP_035933618.1.
- N-Acetyl-L-glutamate 5-semialdehyde + NADP+ + Phosphate <=> N-Acetyl-L-glutamyl 5-phosphate + H+ + NADPH in the cytosol. N-acetyl-g-glutamyl-phosphate reductase (EC 1.2.1.38), encoded by WP_035940957.1.
- N2-Acetyl-L-ornithine + 2-Oxoglutarate <=> N-Acetyl-L-glutamate 5-semialdehyde + L-Glutamate in the cytosol. Acetylornithine transaminase (EC 2.6.1.11), encoded by WP_035924484.1 or WP_035926442.1.
- N-Acetyl-L-glutamate 5-semialdehyde + H2O => Acetate + L-Glutamate 5-semialdehyde in the cytosol. N-acetylornithine deacetylase, encoded by WP_035939776.1.
- L-Glutamate 5-semialdehyde => 1-Pyrroline-5-carboxylate + H+ + H2O in the cytosol. L-glutamate 5-semialdehyde dehydratase (spontaneous), spontaneous (no gene).
- 1-Pyrroline-5-carboxylate + 2 H2O + NAD+ => L-Glutamate + H+ + NADH in the cytosol. 1-pyrroline-5-carboxylate dehydrogenase (EC 1.5.1.12), encoded by WP_035936088.1 or WP_035937221.1.
- ATP + L-Glutamate => ADP + L-Glutamate 5-phosphate in the cytosol. Glutamate 5-kinase (EC 2.7.2.11), encoded by WP_035927952.1.
- L-Glutamate 5-phosphate + H+ + NADPH => L-Glutamate 5-semialdehyde + NADP+ + Phosphate in the cytosol. Glutamate-5-semialdehyde dehydrogenase (EC 1.2.1.41), encoded by WP_035927660.1.
- 1-Pyrroline-5-carboxylate + 2 H+ + NADPH => NADP+ + L-Proline in the cytosol. Pyrroline-5-carboxylate reductase (EC 1.5.1.2), encoded by WP_035941122.1.
- FAD + L-Proline => 1-Pyrroline-5-carboxylate + FADH2 + H+ in the cytosol. Proline dehydrogenase (EC 1.5.99.8), encoded by WP_035937221.1.
- H+ + NADH + Succinic semialdehyde <=> Gamma-hydroxybutyrate + NAD+ in the cytosol. Gamma-hydroxybutyrate dehydrogenase (NADH) (EC 1.1.1.61), encoded by WP_035938523.1 or WP_051672724.1.
- H2O + NAD+ + Succinic semialdehyde => 2 H+ + NADH + Succinate in the cytosol. Succinate-semialdehyde dehydrogenase (NAD) (EC 1.2.1.24), encoded by WP_035937015.1 or WP_035942117.1 or WP_081868258.1.
- H2O + NADP+ + Succinic semialdehyde => 2 H+ + NADPH + Succinate in the cytosol. Succinate-semialdehyde dehydrogenase (NADP) (EC 1.2.1.79), encoded by WP_035937015.1 or WP_035937424.1 or WP_035942087.1 or WP_035942117.1.
- L-Arginine + Pyruvate <=> L-Alanine + 2-Oxoarginine in the cytosol. L Arginine pyruvate transaminase (EC 2.6.1.84), encoded by WP_035939546.1.
- H+ + 2-Oxoarginine => CO2 + 4-Guanidinobutanal in the cytosol. Oxoarginine decarboxylase (EC 4.1.1.75), encoded by WP_035936720.1.
- H2O + NAD+ + 4-Guanidinobutanal => 2 H+ + NADH + 4 Guanidinobutanoate in the cytosol. 4 Guanidinobutanoate (EC 1.2.1.54), encoded by WP_035924215.1.
- H2O + 4 Guanidinobutanoate => 4-Aminobutanoate + Urea in the cytosol. 4-Guanidinobutanoate amidinohydrolase (EC 3.5.3.7), encoded by WP_051672215.1.
- L-Arginine + Succinyl-CoA => CoA + H+ + N2-Succinyl-L-arginine in the cytosol. Arginine succinyltransferase (EC 2.3.1.109), encoded by WP_035924486.1.
- 2 H+ + 2 H2O + N2-Succinyl-L-arginine => CO2 + 2 Ammonium + N2-Succinyl-L-ornithine in the cytosol. Succinylarginine dihydrolase (EC 3.5.3.23), encoded by WP_035924484.1 or WP_035924558.1.
- 2-Oxoglutarate + N2-Succinyl-L-ornithine => L-Glutamate + N2-Succinyl-L-glutamate 5-semialdehyde in the cytosol. Succinylornithine transaminase (EC 2.6.1.81), encoded by WP_035924484.1 or WP_035924558.1.
- H2O + NAD+ + N2-Succinyl-L-glutamate 5-semialdehyde => 2 H+ + NADH + N2-Succinyl-L-glutamate in the cytosol. Succinylglutamic semialdehyde dehydrogenase (EC 1.2.1.71), encoded by WP_035924488.1.
- H2O + N2-Succinyl-L-glutamate => L-Glutamate + Succinate in the cytosol. Succinylglutamate desuccinylase (EC 3.5.1.96), encoded by WP_035924490.1.
- Ornithine => Ammonium + L-Proline in the cytosol. Ornithine cyclodeaminase (EC 4.3.1.12), encoded by WP_035930186.1 or WP_035939236.1.
- 2-Oxoglutarate + Ornithine => L-Glutamate + L-Glutamate 5-semialdehyde in the cytosol. Ornithine transaminase (EC 2.6.1.13), encoded by WP_035926442.1.
- H2O + L-Prolinylglycine => Glycine + L-Proline in the cytosol. Aminopeptidase (pro-gly), encoded by WP_035926205.1 or WP_035926400.1.
- 2 ATP + L-Glutamine + H2O + Bicarbonate => 2 ADP + Carbamoyl phosphate + L-Glutamate + 2 H+ + Phosphate in the cytosol. Carbamoyl-phosphate synthase (glutamine-hydrolysing) (EC 6.3.5.5), encoded by WP_035925332.1 or WP_035925334.1 or WP_035929692.1 or (WP_035925332.1 and WP_035925334.1).

Subsystem: Arginine and proline metabolism